Glycolysis in Spongiibacter nanhainus

Class: Carbohydrate degradation. Proteins placed by automatic annotation (unreviewed entries).

Sub-pathway: D-glyceraldehyde 3-phosphate and glycerone phosphate from D-glucose
Step 2 of 4: glucose-6-phosphate isomerase (EC 5.3.1.9). Genes: pgi (I6N98_14185, A0A7T4QZ67)
  alpha-D-glucose 6-phosphate = beta-D-fructose 6-phosphate [RHEA:11816]
Step 4 of 4: fructose-bisphosphate aldolase (EC 4.1.2.13). Genes: I6N98_16975 (A0A7T4R063)
  beta-D-fructose 1,6-bisphosphate = D-glyceraldehyde 3-phosphate + dihydroxyacetone phosphate [RHEA:14729]

Sub-pathway: D-glyceraldehyde 3-phosphate from glycerone phosphate
Step 1 of 1: triose-phosphate isomerase (EC 5.3.1.1). Genes: tpiA (I6N98_15395, A0A7T4QZJ3)
  D-glyceraldehyde 3-phosphate = dihydroxyacetone phosphate [RHEA:18585]

Sub-pathway: pyruvate from D-glyceraldehyde 3-phosphate
Step 2 of 5: phosphoglycerate kinase (EC 2.7.2.3). Genes: pgk (I6N98_16980, A0A7T4R0E5)
  (2R)-3-phosphoglycerate + ATP = (2R)-3-phospho-glyceroyl phosphate + ADP [RHEA:14801]
Step 3 of 5: phosphoglycerate mutase (2,3-diphosphoglycerate-dependent) (EC 5.4.2.11); phosphoglycerate mutase (2,3-diphosphoglycerate-independent) (EC 5.4.2.12). Genes: gpmI (I6N98_02375, A0A7T4R1K1)
  (2R)-2-phosphoglycerate = (2R)-3-phosphoglycerate [RHEA:15901]
Step 4 of 5: phosphopyruvate hydratase (EC 4.2.1.11). Genes: eno (I6N98_05375, A0A7T4R2J9)
  (2R)-2-phosphoglycerate = phosphoenolpyruvate + H2O [RHEA:10164]
Step 5 of 5: pyruvate kinase (EC 2.7.1.40). Genes: pyk (I6N98_10740, A0A7T4QY64), pyk (I6N98_17520, A0A7T4UQE8)
  pyruvate + ATP = phosphoenolpyruvate + ADP + H(+) [RHEA:18157]
